L-arginine biosynthesis in Meyerozyma guilliermondii ATCC 6260

Class: Amino-acid biosynthesis. Proteins placed by automatic annotation (unreviewed entries).

Sub-pathway: L-arginine from L-ornithine and carbamoyl phosphate
Step 3 of 3: argininosuccinate lyase (EC 4.3.2.1). Genes: PGUG_05628 (A5DQS7)
  2-(N(omega)-L-arginino)succinate = fumarate + L-arginine [RHEA:24020]

Not placed at a step:
Other members. Genes: PGUG_00055 (A5D9V0), PGUG_01843 (A5DEZ2), PGUG_03768 (A5DKG7)
